Fructose and mannose metabolism in Escherichia coli ERR2221222
Subsystem of AGORA2 Escherichia coli ERR2221222, a genome-scale metabolic model of Escherichia coli ERR2221222, version 2.01. It holds 18 reactions and 18 genes.

reaction | equation | compartment | EC | gene rule | PMID
D-Fructose 1-Phosphate D-Glyceraldehyde-3-Phosphate-Lyase | D-Fructose 1-phosphate <-> Dihydroxyacetone phosphate + D-Glyceraldehyde | cytosol | 4.1.2.13 | ERR2221222.contigs.RAST.CDS.3253 | -
L-fuculose 1-phosphate aldolase | L-Fuculose 1-phosphate <-> Dihydroxyacetone phosphate + (S)-lactaldehyde | cytosol | 4.1.2.17 | ERR2221222.contigs.RAST.CDS.3612 | -
Rhamnulose-1-phosphate aldolase | L-Rhamnulose 1-phosphate <-> Dihydroxyacetone phosphate + (S)-lactaldehyde | cytosol | 4.1.2.19 | ERR2221222.contigs.RAST.CDS.1474 | -
L-fucose isomerase | L-fucose <-> L-fuculose | cytosol | 5.3.1.25 | ERR2221222.contigs.RAST.CDS.3615 | -
L-fuculokinase | ATP + L-fuculose -> ADP + L-Fuculose 1-phosphate + H+ | cytosol | 2.7.1.51 | ERR2221222.contigs.RAST.CDS.3616 | -
Hexokinase (D-Mannose:ATP) | ATP + D-Mannose -> ADP + H+ + D-Mannose 6-phosphate | cytosol | 2.7.1.1, 2.7.1.7 | - | -
Mannose-6-Phosphate Isomerase | D-Mannose 6-phosphate <-> D-Fructose 6-phosphate | cytosol | 5.3.1.8 | ERR2221222.contigs.RAST.CDS.1113 or ERR2221222.contigs.RAST.CDS.4441 | -
mannitol-1-phosphate 5-dehydrogenase | D-Mannitol 1-phosphate + NAD+ <-> D-Fructose 6-phosphate + H+ + NADH | cytosol | 1.1.1.17 | ERR2221222.contigs.RAST.CDS.1967 | -
sorbitol-6-phosphate dehydrogenase | NAD+ + D-Sorbitol 6-phosphate <-> D-Fructose 6-phosphate + H+ + NADH | cytosol | 1.1.1.140 | ERR2221222.contigs.RAST.CDS.2605 or ERR2221222.contigs.RAST.CDS.3513 | -
Phosphomannomutase | D-Mannose 1-phosphate <-> D-Mannose 6-phosphate | cytosol | 5.4.2.8 | ERR2221222.contigs.RAST.CDS.1115 | -
Mannose-1-Phosphate Guanylyltransferase (GDP) | GDP + H+ + D-Mannose 1-phosphate -> GDP-alpha-D-mannose(2-) + phosphate | cytosol | 2.7.7.22 | ERR2221222.contigs.RAST.CDS.1113 | -
GDP-D-Mannose Dehydratase | GDP-alpha-D-mannose(2-) -> GDP-4-dehydro-6-deoxy-alpha-D-mannose(2-) + H2O | cytosol | 4.2.1.47 | ERR2221222.contigs.RAST.CDS.1109 | -
GDP-L-Fucose Synthase | GDP-4-dehydro-6-deoxy-alpha-D-mannose(2-) + H+ + NADPH -> GDP-L-fucose(2-) + NADP+ | cytosol | 1.1.1.271 | ERR2221222.contigs.RAST.CDS.1110 | -
Alpha-galactosidase (EC 3.2.1.22) | H2O + mannotriose (beta-1,4) <-> D-Galactose + Melibiose | cytosol | 3.2.1.22 | ERR2221222.contigs.RAST.CDS.2733 | -
L-rhamnose isomerase | L-Rhamnose <-> L-Rhamnulose | cytosol | 5.3.1.14 | ERR2221222.contigs.RAST.CDS.1475 | -
rhamnulokinase | ATP + L-Rhamnulose -> ADP + H+ + L-Rhamnulose 1-phosphate | cytosol | 2.7.1.5 | ERR2221222.contigs.RAST.CDS.1476 | -
L-sorbose 1-phosphate reductase | NADPH + L-Sorbose 1-phosphate <-> NADP+ + D-Sorbitol 6-phosphate | cytosol | 1.1.1.- | ERR2221222.contigs.RAST.CDS.2600 | -
xylose isomerase | D-glucose <-> D-Fructose | cytosol | 5.3.1.5 | ERR2221222.contigs.RAST.CDS.1997 | -